# RNA biosynthesis > DNA-dependent RNA polymerase complexes > RNA polymerase I/II/III/IV/V shared components > subunit NRP-ABCDE6

Organism: Beta vulgaris subsp. vulgaris
Source: MapMan bin assignment (MapMan store resource 534)

Genes assigned to this bin (1):
- bv1_020200_esno

Identifier: 15.1.6.1
Parent bin: RNA biosynthesis > DNA-dependent RNA polymerase complexes > RNA polymerase I/II/III/IV/V shared components
